Pathway: Terpenoid backbone biosynthesis - Streptococcus vestibularis
KEGG pathway svb00900
Organism: Streptococcus vestibularis (Prokaryotes > Bacteria > Bacilli > Streptococcus)
Derived from the reference map by orthology, which does not show that the pathway is active here.
Class: Metabolism > Metabolism of terpenoids and polyketides

## C10-C20 isoprenoid biosynthesis, bacteria (module M00364, complete in this genome)
1. Dimethylallyl diphosphate + Isopentenyl diphosphate => Geranyl diphosphate. Dimethylallyl diphosphate + Isopentenyl diphosphate <=> Diphosphate + Geranyl diphosphate (R01658, EC 2.5.1.1). Catalysed by geranylgeranyl diphosphate synthase, type II: ispA (NCTC12167_01139).
2. Geranyl diphosphate + Isopentenyl diphosphate => trans,trans-Farnesyl diphosphate. Geranyl diphosphate + Isopentenyl diphosphate <=> Diphosphate + trans,trans-Farnesyl diphosphate (R02003, EC 2.5.1.10). Catalysed by geranylgeranyl diphosphate synthase, type II: ispA.
3. trans,trans-Farnesyl diphosphate + Isopentenyl diphosphate => Geranylgeranyl diphosphate. trans,trans-Farnesyl diphosphate + Isopentenyl diphosphate <=> Diphosphate + Geranylgeranyl diphosphate (R02061, EC 2.5.1.29). Catalysed by geranylgeranyl diphosphate synthase, type II: ispA.

## C5 isoprenoid biosynthesis, mevalonate pathway (module M00095, partly present)
1. Acetyl-CoA <=> Acetoacetyl-CoA. Reaction R00238. No gene is listed for this step.
2. Acetoacetyl-CoA + Acetyl-CoA => (S)-3-Hydroxy-3-methylglutaryl-CoA. (S)-3-Hydroxy-3-methylglutaryl-CoA + CoA <=> Acetyl-CoA + H2O + Acetoacetyl-CoA (R01978, EC 2.3.3.10). Catalysed by hydroxymethylglutaryl-CoA synthase: mvaS (NCTC12167_00609).
3. (S)-3-Hydroxy-3-methylglutaryl-CoA => (R)-Mevalonate. Reaction R02082. No gene is listed for this step.
4. (R)-Mevalonate => (R)-5-Phosphomevalonate. ATP + (R)-Mevalonate <=> ADP + (R)-5-Phosphomevalonate (R02245, EC 2.7.1.36). Catalysed by mevalonate kinase: mvk (NCTC12167_00590).
5. (R)-5-Phosphomevalonate => (R)-5-Diphosphomevalonate. ATP + (R)-5-Phosphomevalonate <=> ADP + (R)-5-Diphosphomevalonate (R03245, EC 2.7.4.2). Catalysed by phosphomevalonate kinase: mvaK2 (NCTC12167_00592).
6. (R)-5-Diphosphomevalonate => Isopentenyl diphosphate. ATP + (R)-5-Diphosphomevalonate <=> ADP + Orthophosphate + Isopentenyl diphosphate + CO2 (R01121, EC 4.1.1.33). Catalysed by diphosphomevalonate decarboxylase: mvaD (NCTC12167_00591).
7. Isopentenyl diphosphate <=> Dimethylallyl diphosphate (R01123, EC 5.3.3.2). Catalysed by isopentenyl-diphosphate Delta-isomerase: idi (NCTC12167_00593).

## Further reactions
- (S)-3-Hydroxy-3-methylglutaryl-CoA <=> (R)-Mevalonate. (R)-Mevalonate + CoA + 2 NAD+ <=> (S)-3-Hydroxy-3-methylglutaryl-CoA + 2 NADH + 2 H+ (R02081, EC 1.1.1.88). Catalysed by hydroxymethylglutaryl-CoA reductase: mvaA (NCTC12167_00608).
- trans,trans-Farnesyl diphosphate => di-trans,poly-cis-Undecaprenyl diphosphate. trans,trans-Farnesyl diphosphate + 8 Isopentenyl diphosphate <=> di-trans,poly-cis-Undecaprenyl diphosphate + 8 Diphosphate (R06447, EC 2.5.1.31). Catalysed by undecaprenyl diphosphate synthase: uppS (NCTC12167_00229).

## Modules complete in this genome
- C10-C20 isoprenoid biosynthesis, bacteria (M00364)
